Organism: Umezawaea tangerina. Proteins placed by automatic annotation (unreviewed entries).

Member: coproporphyrinogen III oxidase (coproporphyrin-forming) (EC 1.3.3.15). Genes: CLV43_12399 (A0A2T0SC51)
  coproporphyrinogen III + 3 O2 = coproporphyrin III + 3 H2O2 [RHEA:43436]
Member: coproporphyrin ferrochelatase (EC 4.99.1.9). Genes: cpfC (CLV43_109420, A0A2T0SXT1)
  Fe-coproporphyrin III + 2 H(+) = coproporphyrin III + Fe(2+) [RHEA:49572]

Pathway: protoheme biosynthesis (porphyrin-containing compound metabolism) in Umezawaea tangerina.
